Organism: Kytococcus sedentarius DSM 20547. Proteins placed by automatic annotation (unreviewed entries).

Sub-pathway: CDP-diacylglycerol from sn-glycerol 3-phosphate
Step 3 of 3: phosphatidate cytidylyltransferase (EC 2.7.7.41). Genes: Ksed_11230 (C7NGZ3)
  a 1,2-diacyl-sn-glycero-3-phosphate + CTP + H(+) = a CDP-1,2-diacyl-sn-glycerol + diphosphate [RHEA:16229]

Pathway: CDP-diacylglycerol biosynthesis (phospholipid metabolism) in Kytococcus sedentarius DSM 20547.
